Organism: Faecalibacter rhinopitheci. Proteins placed by automatic annotation (unreviewed entries).

Sub-pathway: L-histidine from 5-phospho-alpha-D-ribose 1-diphosphate
Step 1 of 9: ATP phosphoribosyltransferase (EC 2.4.2.17). Genes: hisG (IM532_06135, A0A8J7KA37)
  1-(5-phospho-beta-D-ribosyl)-ATP + diphosphate = 5-phospho-alpha-D-ribose 1-diphosphate + ATP [RHEA:18473]
Step 2 of 9: phosphoribosyl-ATP diphosphatase (EC 3.6.1.31). Genes: hisE (IM532_11620, A0A8J7FQT4)
  1-(5-phospho-beta-D-ribosyl)-ATP + H2O = 1-(5-phospho-beta-D-ribosyl)-5'-AMP + diphosphate + H(+) [RHEA:22828]
Step 3 of 9: phosphoribosyl-AMP cyclohydrolase (EC 3.5.4.19); phosphoribosyl-ATP diphosphatase (EC 3.6.1.31). Genes: hisI (IM532_06095, A0A8J7G5H4)
  1-(5-phospho-beta-D-ribosyl)-5'-AMP + H2O = 1-(5-phospho-beta-D-ribosyl)-5-[(5-phospho-beta-D-ribosylamino)methylideneamino]imidazole-4-carboxamide [RHEA:20049]
  1-(5-phospho-beta-D-ribosyl)-ATP + H2O = 1-(5-phospho-beta-D-ribosyl)-5'-AMP + diphosphate + H(+) [RHEA:22828]
Step 4 of 9: 1-(5-phosphoribosyl)-5-[(5-phosphoribosylamino)methylideneamino]imidazole-4-carboxamide isomerase (EC 5.3.1.16). Genes: hisA (IM532_06105, A0A8J7K448)
  1-(5-phospho-beta-D-ribosyl)-5-[(5-phospho-beta-D-ribosylamino)methylideneamino]imidazole-4-carboxamide = 5-[(5-phospho-1-deoxy-D-ribulos-1-ylimino)methylamino]-1-(5-phospho-beta-D-ribosyl)imidazole-4-carboxamide [RHEA:15469]
Step 5 of 9: imidazole glycerol-phosphate synthase (EC 4.3.2.10). Genes: hisF (IM532_06100, A0A8J7FWS5)
  5-[(5-phospho-1-deoxy-D-ribulos-1-ylimino)methylamino]-1-(5-phospho-beta-D-ribosyl)imidazole-4-carboxamide + L-glutamine = D-erythro-1-(imidazol-4-yl)glycerol 3-phosphate + 5-amino-1-(5-phospho-beta-D-ribosyl)imidazole-4-carboxamide + L-glutamate + H(+) [RHEA:24793]
Step 5 of 9: imidazole glycerol-phosphate synthase (EC 4.3.2.10); glutaminase (EC 3.5.1.2). Genes: hisH (IM532_06110, A0A8J7G850)
  5-[(5-phospho-1-deoxy-D-ribulos-1-ylimino)methylamino]-1-(5-phospho-beta-D-ribosyl)imidazole-4-carboxamide + L-glutamine = D-erythro-1-(imidazol-4-yl)glycerol 3-phosphate + 5-amino-1-(5-phospho-beta-D-ribosyl)imidazole-4-carboxamide + L-glutamate + H(+) [RHEA:24793]
  L-glutamine + H2O = L-glutamate + NH4(+) [RHEA:15889]
Step 6 of 9: imidazoleglycerol-phosphate dehydratase (EC 4.2.1.19); histidinol-phosphatase (EC 3.1.3.15). Genes: hisB (IM532_06115, A0A8J7KI29)
  D-erythro-1-(imidazol-4-yl)glycerol 3-phosphate = 3-(imidazol-4-yl)-2-oxopropyl phosphate + H2O [RHEA:11040]
  L-histidinol phosphate + H2O = L-histidinol + phosphate [RHEA:14465]
Step 7 of 9: histidinol-phosphate transaminase (EC 2.6.1.9). Genes: hisC (IM532_06125, A0A8J7K412)
  L-histidinol phosphate + 2-oxoglutarate = 3-(imidazol-4-yl)-2-oxopropyl phosphate + L-glutamate [RHEA:23744]
Step 9 of 9: histidinol dehydrogenase (EC 1.1.1.23). Genes: hisD (IM532_06130, A0A8J7FPJ6)
  L-histidinol + 2 NAD(+) + H2O = L-histidine + 2 NADH + 3 H(+) [RHEA:20641]

Pathway: L-histidine biosynthesis (amino-acid biosynthesis) in Faecalibacter rhinopitheci.
